Organism: Puniceispirillum marinum (SeqCode). Proteins placed by automatic annotation (unreviewed entries).

Member: UDP-N-acetylglucosamine diphosphorylase (EC 2.7.7.23); glucosamine-1-phosphate N-acetyltransferase (EC 2.3.1.157). Genes: glmU (SAR116_0703, D5BRP9)
  N-acetyl-alpha-D-glucosamine 1-phosphate + UTP + H(+) = UDP-N-acetyl-alpha-D-glucosamine + diphosphate [RHEA:13509]
  alpha-D-glucosamine 1-phosphate + acetyl-CoA = N-acetyl-alpha-D-glucosamine 1-phosphate + CoA + H(+) [RHEA:13725]
Member: UDP-3-O-(3-hydroxymyristoyl)glucosamine N-acyltransferase (EC 2.3.1.191). Genes: lpxD (SAR116_0509, D5BR55)
  a UDP-3-O-[(3R)-3-hydroxyacyl]-alpha-D-glucosamine + a (3R)-hydroxyacyl-[ACP] = a UDP-2-N,3-O-bis[(3R)-3-hydroxyacyl]-alpha-D-glucosamine + holo-[ACP] + H(+) [RHEA:53836]

Pathway: LPS lipid A biosynthesis (bacterial outer membrane biogenesis) in Puniceispirillum marinum (SeqCode).
